Glycolysis / Gluconeogenesis in Sporosarcina sp.
Subsystem of Sporosarcina_sp__MAG_01__testmultiplegenomes_RAST_fbamodel_SEED_model (TheMEMOLab/SalmonMicrobialGenomeAtlas_SMGA), a genome-scale metabolic model of Sporosarcina sp.. It holds 13 reactions and 21 genes.
The model file names no subsystems; reactions are grouped by the subsystem or pathway that their identifiers have in BiGG, VMH, KEGG or MetaCyc, so a group may be only a fragment of its pathway.

reaction | equation | compartment | EC | gene rule | PMID
rxn00781_c0: D-Glyceraldehyde-3-phosphate:NAD+ oxidoreductase(phosphorylating) | NAD + Phosphate + Glyceraldehyde3-phosphate ⇌ NADH + H+ + 1,3-Bisphospho-D-glycerate | cytosol_0 | 1.2.1.12, 1.2.1.59 | Sporosarcina_sp._MAG_01__testmultiplegenomes.RAST.CDS.94 or Sporosarcina_sp._MAG_01__testmultiplegenomes.RAST.CDS.48 | -
rxn01100_c0: ATP:3-phospho-D-glycerate 1-phosphotransferase | ATP + 3-Phosphoglycerate ⇌ ADP + 1,3-Bisphospho-D-glycerate | cytosol_0 | 2.7.2.3 | Sporosarcina_sp._MAG_01__testmultiplegenomes.RAST.CDS.49 | -
rxn00747_c0: D glyceraldehyde 3 phosphate aldose ketose isomerase | Glyceraldehyde3-phosphate ⇌ Glycerone-phosphate | cytosol_0 | 5.3.1.1 | Sporosarcina_sp._MAG_01__testmultiplegenomes.RAST.CDS.2586 or Sporosarcina_sp._MAG_01__testmultiplegenomes.RAST.CDS.1843 | -
rxn01106_c0: 2-Phospho-D-glycerate 2,3-phosphomutase | 2-Phospho-D-glycerate ⇌ 3-Phosphoglycerate | cytosol_0 | 5.4.2.1, 5.4.2.11, 5.4.2.12 | Sporosarcina_sp._MAG_01__testmultiplegenomes.RAST.CDS.1844 | -
rxn00543_c0: Ethanol:NAD+ oxidoreductase | NAD + Ethanol ⇌ NADH + H+ + Acetaldehyde | cytosol_0 | 1.1.1.1, 1.1.1.71 | Sporosarcina_sp._MAG_01__testmultiplegenomes.RAST.CDS.2720 or Sporosarcina_sp._MAG_01__testmultiplegenomes.RAST.CDS.106 | -
rxn00506_c0: Acetaldehyde:NAD+ oxidoreductase | H2O + NAD + Acetaldehyde → NADH + Acetate + 2 H+ | cytosol_0 | 1.2.1.3, 1.2.1.5 | Sporosarcina_sp._MAG_01__testmultiplegenomes.RAST.CDS.2427 or Sporosarcina_sp._MAG_01__testmultiplegenomes.RAST.CDS.2190 or Sporosarcina_sp._MAG_01__testmultiplegenomes.RAST.CDS.2263 or Sporosarcina_sp._MAG_01__testmultiplegenomes.RAST.CDS.2518 or Sporosarcina_sp._MAG_01__testmultiplegenomes.RAST.CDS.590 | -
rxn00507_c0: Acetaldehyde:NADP+ oxidoreductase | H2O + NADP + Acetaldehyde → NADPH + Acetate + 2 H+ | cytosol_0 | 1.2.1.3, 1.2.1.4, 1.2.1.5 | Sporosarcina_sp._MAG_01__testmultiplegenomes.RAST.CDS.290 | -
rxn00459_c0: 2 phospho D glycerate hydro lyase phosphoenolpyruvate forming | 2-Phospho-D-glycerate ⇌ H2O + Phosphoenolpyruvate | cytosol_0 | 4.2.1.11 | Sporosarcina_sp._MAG_01__testmultiplegenomes.RAST.CDS.1845 | -
rxn00148_c0: ATP pyruvate 2 O phosphotransferase | ADP + Phosphoenolpyruvate + H+ → ATP + Pyruvate | cytosol_0 | 2.7.1.40 | Sporosarcina_sp._MAG_01__testmultiplegenomes.RAST.CDS.80 | -
rxn00011_c0: pyruvate thiamin diphosphate acetaldehydetransferase decarboxylating | Pyruvate + TPP + H+ → CO2 + 2-Hydroxyethyl-ThPP | cytosol_0 | 1.2.4.1, 2.2.1.6, 4.1.1.1 | (Sporosarcina_sp._MAG_01__testmultiplegenomes.RAST.CDS.2490 and Sporosarcina_sp._MAG_01__testmultiplegenomes.RAST.CDS.2491) or (Sporosarcina_sp._MAG_01__testmultiplegenomes.RAST.CDS.513 and Sporosarcina_sp._MAG_01__testmultiplegenomes.RAST.CDS.514) | -
rxn02342_c0: 2-(alpha-Hydroxyethyl)thiamine diphosphate:lipoamide | Lipoamide + 2-Hydroxyethyl-ThPP → TPP + S-Acetyldihydrolipoamide | cytosol_0 | 1.2.4.1 | Sporosarcina_sp._MAG_01__testmultiplegenomes.RAST.CDS.513 and Sporosarcina_sp._MAG_01__testmultiplegenomes.RAST.CDS.514 | -
rxn01871_c0: acetyl-CoA:enzyme N6-(dihydrolipoyl)lysine S-acetyltransferase | CoA + S-Acetyldihydrolipoamide → Acetyl-CoA + Dihydrolipoamide | cytosol_0 | 2.3.1.12 | Sporosarcina_sp._MAG_01__testmultiplegenomes.RAST.CDS.515 | -
rxn00704_c0: alpha-D-Glucose 1-phosphate 1,6-phosphomutase | D-glucose-6-phosphate → Glucose-1-phosphate | cytosol_0 | 5.4.2.2, 5.4.2.5 | unknown gene | -

Genes: Sporosarcina_sp._MAG_01__testmultiplegenomes.RAST.CDS.513, Sporosarcina_sp._MAG_01__testmultiplegenomes.RAST.CDS.514, Sporosarcina_sp._MAG_01__testmultiplegenomes.RAST.CDS.80, Sporosarcina_sp._MAG_01__testmultiplegenomes.RAST.CDS.94, Sporosarcina_sp._MAG_01__testmultiplegenomes.RAST.CDS.48, Sporosarcina_sp._MAG_01__testmultiplegenomes.RAST.CDS.2427, Sporosarcina_sp._MAG_01__testmultiplegenomes.RAST.CDS.2190, Sporosarcina_sp._MAG_01__testmultiplegenomes.RAST.CDS.2263, Sporosarcina_sp._MAG_01__testmultiplegenomes.RAST.CDS.2518, Sporosarcina_sp._MAG_01__testmultiplegenomes.RAST.CDS.590, Sporosarcina_sp._MAG_01__testmultiplegenomes.RAST.CDS.2586, Sporosarcina_sp._MAG_01__testmultiplegenomes.RAST.CDS.1843, Sporosarcina_sp._MAG_01__testmultiplegenomes.RAST.CDS.515, Sporosarcina_sp._MAG_01__testmultiplegenomes.RAST.CDS.49, Sporosarcina_sp._MAG_01__testmultiplegenomes.RAST.CDS.1844, Sporosarcina_sp._MAG_01__testmultiplegenomes.RAST.CDS.2720, Sporosarcina_sp._MAG_01__testmultiplegenomes.RAST.CDS.106, Sporosarcina_sp._MAG_01__testmultiplegenomes.RAST.CDS.2490, Sporosarcina_sp._MAG_01__testmultiplegenomes.RAST.CDS.2491, Sporosarcina_sp._MAG_01__testmultiplegenomes.RAST.CDS.1845, Sporosarcina_sp._MAG_01__testmultiplegenomes.RAST.CDS.290